Pathway: Aminoacyl-tRNA biosynthesis - Stutzerimonas kunmingensis
KEGG pathway pkg00970
Organism: Stutzerimonas kunmingensis (Prokaryotes > Bacteria > other Gammaproteobacteria > Stutzerimonas)
The steps and any description are KEGG's general ones. This genome's genes are matched to them by orthology.
Class: Genetic Information Processing > Translation

## Reactions
- L-Asparaginyl-tRNA(Asn) => L-Aspartyl-tRNA(Asn). L-Asparaginyl-tRNA(Asn) + L-Glutamate + Orthophosphate + ADP <=> L-Aspartyl-tRNA(Asn) + L-Glutamine + ATP + H2O (R04212, EC 6.3.5.6). Catalysed by aspartyl-tRNA(Asn)/glutamyl-tRNA(Gln) amidotransferase subunit A: gatA (LW136_17210); aspartyl-tRNA(Asn)/glutamyl-tRNA(Gln) amidotransferase subunit B: gatB (LW136_17215); aspartyl-tRNA(Asn)/glutamyl-tRNA(Gln) amidotransferase subunit C: gatC (LW136_17205).
- Glutaminyl-tRNA => L-Glutamyl-tRNA(Gln). Glutaminyl-tRNA + L-Glutamate + Orthophosphate + ADP <=> L-Glutamyl-tRNA(Gln) + L-Glutamine + ATP + H2O (R03905, EC 6.3.5.7). Catalysed by aspartyl-tRNA(Asn)/glutamyl-tRNA(Gln) amidotransferase subunit A: gatA; aspartyl-tRNA(Asn)/glutamyl-tRNA(Gln) amidotransferase subunit B: gatB; aspartyl-tRNA(Asn)/glutamyl-tRNA(Gln) amidotransferase subunit C: gatC.
- L-Glutamate => L-Glutamyl-tRNA(Glu). tRNA(Glu) + L-Glutamate + ATP <=> L-Glutamyl-tRNA(Glu) + Diphosphate + AMP (R05578, EC 6.1.1.17). Catalysed by glutamyl-tRNA synthetase: gltX (LW136_06205).

## Other genes on the map
- LW136_05000: tRNA-Ala [K14218]
- LW136_06210: tRNA-Ala [K14218]
- LW136_06220: tRNA-Ala [K14218]
- LW136_09590: tRNA-Ala [K14218]
- LW136_12945: tRNA-Ala [K14218]
- LW136_18905: tRNA-Ala [K14218]
- LW136_07805: tRNA-Arg [K14219]
- LW136_07810: tRNA-Arg [K14219]
- LW136_07855: tRNA-Arg [K14219]
- LW136_11500: tRNA-Arg [K14219]
- LW136_21890: tRNA-Arg [K14219]
- LW136_03115: tRNA-Asn [K14220]
- LW136_06190: tRNA-Asn [K14220]
- LW136_10185: tRNA-Asp [K14221]
- LW136_15515: tRNA-Asp [K14221]
- LW136_11805: tRNA-Cys [K14222]
- LW136_05285: tRNA-Gln [K14223]
- LW136_05290: tRNA-Gln [K14223]
- LW136_06215: tRNA-Glu [K14224]
- LW136_06225: tRNA-Glu [K14224]
- LW136_14285: tRNA-Glu [K14224]
- LW136_07490: tRNA-Gly [K14225]
- LW136_11800: tRNA-Gly [K14225]
- LW136_14280: tRNA-Gly [K14225]
- LW136_18870: tRNA-Gly [K14225]
- LW136_11505: tRNA-His [K14226]
- LW136_04995: tRNA-Ile [K14227]
- LW136_09585: tRNA-Ile [K14227]
- LW136_12950: tRNA-Ile [K14227]
- LW136_18910: tRNA-Ile [K14227]
- LW136_03000: tRNA-Leu [K14228]
- LW136_03005: tRNA-Leu [K14228]
- LW136_04680: tRNA-Leu [K14228]
- LW136_05935: tRNA-Leu [K14228]
- LW136_11510: tRNA-Leu [K14228]
- LW136_11900: tRNA-Leu [K14228]
- LW136_03125: tRNA-Lys [K14229]
- LW136_15650: tRNA-Lys [K14229]
- LW136_04685: tRNA-Met [K14230]
- LW136_05095: tRNA-Met [K14230]
- LW136_10055: tRNA-Met [K14230]
- LW136_10060: tRNA-Met [K14230]
- LW136_19175: tRNA-Ile [K14230]
- LW136_00780: tRNA-Phe [K14231]
- LW136_03120: tRNA-Pro [K14232]
- LW136_13300: tRNA-Pro [K14232]
- LW136_13395: tRNA-Pro [K14232]
- LW136_07800: tRNA-Ser [K14233]
- LW136_09430: tRNA-Ser [K14233]
- LW136_11150: tRNA-Ser [K14233]
- LW136_15595: tRNA-Ser [K14233]
- LW136_08285: tRNA-Thr [K14234]
- LW136_18865: tRNA-Thr [K14234]
- LW136_20915: tRNA-Thr [K14234]
- LW136_18855: tRNA-Trp [K14235]
- LW136_18875: tRNA-Tyr [K14236]
- LW136_10180: tRNA-Val [K14237]
- LW136_13355: tRNA-Val [K14237]
- LW136_15520: tRNA-Val [K14237]
- LW136_21500: tRNA-Sec [K14238]
